L-tryptophan degradation via kynurenine pathway in Streptomyces paradoxus

Class: Amino-acid degradation. Proteins placed by automatic annotation (unreviewed entries).

Sub-pathway: L-kynurenine from L-tryptophan
Step 1 of 2: tryptophan 2,3-dioxygenase (EC 1.13.11.11). Genes: kynA (HNR57_003345, A0A7W9TB66)
  L-tryptophan + O2 = N-formyl-L-kynurenine [RHEA:24536]
